Organism: Vanilla planifolia
Source: MapMan bin assignment (PLAZA 5.0)

Genes assigned to this bin (1):
- HPP92_014289

MapMan bin: RNA biosynthesis > organelle machinery > RNA polymerase activities > plastid-encoded RNA polymerase (PEP) complex > regulatory co-factor components > component TAC13
Identifier: 15.6.1.2.3.4
Parent bin: RNA biosynthesis > organelle machinery > RNA polymerase activities > plastid-encoded RNA polymerase (PEP) complex > regulatory co-factor components
